Biosynthesis of ansamycins in Pyrobaculum oguniense (strain DSM 13380 / JCM 10595 / TE7)
Subsystem of Path2Models BMID000000142021, a genome-scale metabolic model of Pyrobaculum oguniense (strain DSM 13380 / JCM 10595 / TE7). It holds 1 reaction and 2 genes.
The model assigns no subsystems; reactions are grouped by the KEGG pathway of their KEGG reaction, so a group may be only a fragment of its pathway. Arrows are two-way because the pipeline did not curate directions.

1. sedoheptulose-7-phosphate:D-glyceraldehyde-3-phosphate glycolaldehydetransferase, EC 2.2.1.-, 2.2.1.1
   sedoheptulose 7-phosphate(2-) + 1-deoxy-1-imino-D-erythrose 4-phosphate ⇌ 3-amino-3-deoxy-D-fructose 6-phosphate + D-ribose 5-phosphate  (intracellular)
   Genes: Pogu_2777 or Pogu_2778
   KEGG R06590

Genes: Pogu_2777, Pogu_2778